XMP biosynthesis via salvage pathway in Paenibacillus hemerocallicola

Class: Purine metabolism. Proteins placed by automatic annotation (unreviewed entries).

Sub-pathway: XMP from xanthine
Step 1 of 1: xanthine phosphoribosyltransferase (EC 2.4.2.22). Genes: xpt (FE784_15750, A0A5C4T860)
  XMP + diphosphate = xanthine + 5-phospho-alpha-D-ribose 1-diphosphate [RHEA:10800]
